Organism: Rattus norvegicus

Ligands in cell-cell communication lists:
Ahsg (Alpha-2-HS-glycoprotein): listed by ConnectomeDB2025; inferred from the human pair; PMID 7906861
Igf2 (Insulin-like growth factor 2): listed by ConnectomeDB2025; inferred from the human pair; PMID 9281335
Ins2 (Insulin-2): listed by ConnectomeDB2025; inferred from the human pair; PMID 2550426

Receptor: Insr
Protein name: Insulin receptor